AGORA2 Propionibacterium avidum ATCC 25577: Propanoate metabolism
Organism: Propionibacterium avidum ATCC 25577
11 reactions and 15 genes.
Reactions are grouped by the subsystem they have in other AGORA2 strains.

reaction | equation | compartment | EC | gene rule | PMID
2-Hydroxybutyrate:NAD+ Oxidoreductase | 2-Hydroxybutyrate + NAD+ ⇌ 2-Oxobutanoate + H+ + NADH | cytoplasm | 1.1.1.27 | HMPREF9153_RS02790 or WP_023032573.1 or HMPREF9153_RS10025 or HMPREF9153_RS02795 | -
Acetoacetyl Coenzyme A:Acetate Coa-Transferase | Acetoacetate + ATP + CoA → Acetoacetyl-CoA + AMP + Diphosphate | cytoplasm | 6.2.1.16 | unknown gene and (HMPREF9153_RS01080 or HMPREF9153_RS04445) | -
ATP:branched-chain-fatty-acid 1-phosphotransferase | ATP + H+ + Isobutyrate, 2-Methylpropanoate ⇌ 2-Methylpropanoyl phosphate + ADP | cytoplasm | - | WP_004809642.1 | -
Methylmalonyl-CoA mutase | Succinyl-CoA ⇌ (R)-methylmalonyl-CoA(5-) | cytoplasm | 5.4.99.2 | WP_004811955.1 or HMPREF9153_RS11135 | -
methylmalonyl-CoA epimerase | (R)-methylmalonyl-CoA(5-) ⇌ (S)-methylmalonyl-CoA(5-) | cytoplasm | 5.1.99.1 | WP_004811392.1 | -
S 2 Methyl 3 oxopropanoyl CoA pyruvate carboxyltransferase | (S)-methylmalonyl-CoA(5-) + Pyruvate ⇌ Oxaloacetate + Propanoyl-CoA | cytoplasm | - | HMPREF9153_RS09500 or WP_004811600.1 | -
Malonyl CoA pyruvate carboxytransferase | Malonyl-CoA + Pyruvate ⇌ Acetyl-CoA + Oxaloacetate | cytoplasm | - | HMPREF9153_RS09500 or WP_004811600.1 | -
Propanoyl-CoA:acetyl-CoA C-acyltransferase | choloyl-CoA(4-) + Propanoyl-CoA ⇌ 3alpha,7alpha,12alpha-trihydroxy-24-oxo-5beta-cholestan-26-oyl-CoA(4-) + CoA | cytoplasm | - | HMPREF9153_RS04135 | -
Phosphate acetyltransferase | phosphate + Propanoyl-CoA → CoA + Propanoyl phosphate | cytoplasm | 2.3.1.8 | - | -
Propionate kinase | ADP + Propanoyl phosphate ⇌ ATP + Propionate | cytoplasm | 2.7.2.1 | - | -
3-Oxopropanoate:NADP+ oxidoreductase (decarboxylating, CoA-acetylating) | CoA + 3-oxopropanoate + NADP+ ⇌ H+ + Malonyl-CoA + NADPH | cytoplasm | - | HMPREF9153_RS06630 or WP_004810524.1 | -